# Sulfur relay system - Pseudomonas umsongensis
KEGG pathway pum04122
Organism: Pseudomonas umsongensis (Prokaryotes > Bacteria > other Gammaproteobacteria > Pseudomonas)
Projected from a reference pathway through KEGG orthologs, so not all of it need apply to this organism.
Only part of this genome's gene assignments is listed here.
Class: Genetic Information Processing > Folding, sorting and degradation

## Interactions and regulation (reference wiring, genes placed by orthology)
  Key: -> activation, -| inhibition, => induced expression, =| repressed expression, --- binding, -+- dissociation, ..> indirect effect, -/- lost interaction, ... state change.
  HGP31_05325 [iscS]/HGP31_22320 [iscS] -> HGP31_02795 [TST]/HGP31_29495 [TST]
  moaD --- HGP31_26400 [moeB]
  moaD -> moaE
  HGP31_05325 [iscS]/HGP31_22320 [iscS] -> HGP31_26400 [moeB]
  dsrH -> tusC
  tusD -> tusC
  HGP31_05325 [iscS]/HGP31_22320 [iscS] -> thiI

## Genes
  mnmA (HGP31_20235): tRNA 2-thiouridine(34) synthase MnmA [K00566; EC 2.8.1.13]
  HGP31_02795: sulfurtransferase [K01011; EC 2.8.1.1, 2.8.1.2]
  HGP31_29495: sulfurtransferase [K01011; EC 2.8.1.1, 2.8.1.2]
  thiI (HGP31_01995): tRNA 4-thiouridine(8) synthase ThiI [K03151; EC 2.8.1.4]
  thiS (HGP31_29425): sulfur carrier protein [K03154]
  moaE (HGP31_05005): molybdopterin synthase catalytic subunit MoaE [K03635; EC 2.8.1.12]
  moaD (HGP31_05000): sulfur-carrier protein [K03636]
  moaC (HGP31_04995): cyclic pyranopterin monophosphate synthase MoaC [K03637; EC 4.6.1.17]
  moaB (HGP31_23250): molybdenum cofactor biosynthesis protein B [K03638; EC 2.7.7.75]
  HGP31_23880: radical SAM protein [K03639; EC 4.1.99.22]
  HGP31_05325: IscS subfamily cysteine desulfurase [K04487; EC 2.8.1.7]
  HGP31_22320: aminotransferase class V-fold PLP-dependent enzyme [K04487; EC 2.8.1.7]
  tusD (HGP31_20120): tRNA 2-thiouridine synthesizing protein D [K07235; EC 2.8.1.-]
  tusC (HGP31_20125): tRNA 2-thiouridine synthesizing protein C [K07236]
  dsrH (HGP31_20130): tRNA 2-thiouridine synthesizing protein B [K07237]
  HGP31_26400: molybdopterin-synthase adenylyltransferase MoeB [K21029; EC 2.7.7.80]
